Organism: Physcomitrium patens
Source: MapMan bin assignment (PLAZA 5.0)

Genes assigned to this bin (1):
- LOC112285242 (uncharacterized LOC112285242)

MapMan bin: DNA damage response > nucleotide excision repair (NER) > multi-functional TFIIh complex > CAK kinase module > scaffolding subunit TFB3
Identifier: 14.6.3.1.1
Parent bin: DNA damage response > nucleotide excision repair (NER) > multi-functional TFIIh complex > CAK kinase module
